IMP biosynthesis via de novo pathway in Litorimonas taeanensis

Class: Purine metabolism. Proteins placed by automatic annotation (unreviewed entries).

Sub-pathway: IMP from 5-formamido-1-(5-phospho-D-ribosyl)imidazole-4-carboxamide
Step 1 of 1: IMP cyclohydrolase (EC 3.5.4.10); phosphoribosylaminoimidazolecarboxamide formyltransferase (EC 2.1.2.3). Genes: purH (DES40_2133, A0A420WEA8)
  IMP + H2O = 5-formamido-1-(5-phospho-D-ribosyl)imidazole-4-carboxamide [RHEA:18445]
  (6R)-10-formyltetrahydrofolate + 5-amino-1-(5-phospho-beta-D-ribosyl)imidazole-4-carboxamide = 5-formamido-1-(5-phospho-D-ribosyl)imidazole-4-carboxamide + (6S)-5,6,7,8-tetrahydrofolate [RHEA:22192]

Sub-pathway: N(1)-(5-phospho-D-ribosyl)glycinamide from 5-phospho-alpha-D-ribose 1-diphosphate
Step 1 of 2: amidophosphoribosyltransferase (EC 2.4.2.14). Genes: purF (DES40_0569, A0A420WK00)
  5-phospho-beta-D-ribosylamine + L-glutamate + diphosphate = 5-phospho-alpha-D-ribose 1-diphosphate + L-glutamine + H2O [RHEA:14905]
Step 2 of 2: phosphoribosylamine--glycine ligase (EC 6.3.4.13). Genes: purD (DES40_2503, A0A420WFG5)
  5-phospho-beta-D-ribosylamine + glycine + ATP = N(1)-(5-phospho-beta-D-ribosyl)glycinamide + ADP + phosphate + H(+) [RHEA:17453]

Sub-pathway: N(2)-formyl-N(1)-(5-phospho-D-ribosyl)glycinamide from N(1)-(5-phospho-D-ribosyl)glycinamide (10-formyl THF route)
Step 1 of 1: phosphoribosylglycinamide formyltransferase 1 (EC 2.1.2.2). Genes: purN (DES40_0265, A0A420WIY6)
  N(1)-(5-phospho-beta-D-ribosyl)glycinamide + (6R)-10-formyltetrahydrofolate = N(2)-formyl-N(1)-(5-phospho-beta-D-ribosyl)glycinamide + (6S)-5,6,7,8-tetrahydrofolate + H(+) [RHEA:15053]

Sub-pathway: N(2)-formyl-N(1)-(5-phospho-D-ribosyl)glycinamide from N(1)-(5-phospho-D-ribosyl)glycinamide (formate route)
Step 1 of 1: phosphoribosylglycinamide formyltransferase 2 (EC 6.3.1.21). Genes: purT (DES40_2019, A0A420WE81)
  N(1)-(5-phospho-beta-D-ribosyl)glycinamide + formate + ATP = N(2)-formyl-N(1)-(5-phospho-beta-D-ribosyl)glycinamide + ADP + phosphate + H(+) [RHEA:24829]

Sub-pathway: 5-amino-1-(5-phospho-D-ribosyl)imidazole from N(2)-formyl-N(1)-(5-phospho-D-ribosyl)glycinamide
Step 1 of 2: phosphoribosylformylglycinamidine synthase (EC 6.3.5.3). Genes: purS (DES40_0809, A0A420WKE9), purL (DES40_0811, A0A420WKK1)
  N(2)-formyl-N(1)-(5-phospho-beta-D-ribosyl)glycinamide + L-glutamine + ATP + H2O = 2-formamido-N(1)-(5-O-phospho-beta-D-ribosyl)acetamidine + L-glutamate + ADP + phosphate + H(+) [RHEA:17129]
Step 1 of 2: phosphoribosylformylglycinamidine synthase (EC 6.3.5.3); glutaminase (EC 3.5.1.2). Genes: purQ (DES40_0810, A0A420WKF4)
  N(2)-formyl-N(1)-(5-phospho-beta-D-ribosyl)glycinamide + L-glutamine + ATP + H2O = 2-formamido-N(1)-(5-O-phospho-beta-D-ribosyl)acetamidine + L-glutamate + ADP + phosphate + H(+) [RHEA:17129]
  L-glutamine + H2O = L-glutamate + NH4(+) [RHEA:15889]
Step 2 of 2: phosphoribosylformylglycinamidine cyclo-ligase (EC 6.3.3.1). Genes: purM (DES40_0266, A0A420WJ52)
  2-formamido-N(1)-(5-O-phospho-beta-D-ribosyl)acetamidine + ATP = 5-amino-1-(5-phospho-beta-D-ribosyl)imidazole + ADP + phosphate + H(+) [RHEA:23032]

Sub-pathway: 5-amino-1-(5-phospho-D-ribosyl)imidazole-4-carboxylate from 5-amino-1-(5-phospho-D-ribosyl)imidazole (N5-CAIR route)
Step 1 of 2: 5-(carboxyamino)imidazole ribonucleotide synthase (EC 6.3.4.18). Genes: purK (DES40_2423, A0A420WF57)
  5-amino-1-(5-phospho-beta-D-ribosyl)imidazole + hydrogencarbonate + ATP = 5-carboxyamino-1-(5-phospho-D-ribosyl)imidazole + ADP + phosphate + 2 H(+) [RHEA:19317]
Step 2 of 2: 5-(carboxyamino)imidazole ribonucleotide mutase (EC 5.4.99.18). Genes: purE (DES40_2424, A0A420WF62)
  5-carboxyamino-1-(5-phospho-D-ribosyl)imidazole + H(+) = 5-amino-1-(5-phospho-D-ribosyl)imidazole-4-carboxylate [RHEA:13193]

Sub-pathway: 5-amino-1-(5-phospho-D-ribosyl)imidazole-4-carboxamide from 5-amino-1-(5-phospho-D-ribosyl)imidazole-4-carboxylate
Step 1 of 2: phosphoribosylaminoimidazolesuccinocarboxamide synthase (EC 6.3.2.6). Genes: purC (DES40_0808, A0A420WKN6)
  5-amino-1-(5-phospho-D-ribosyl)imidazole-4-carboxylate + L-aspartate + ATP = (2S)-2-[5-amino-1-(5-phospho-beta-D-ribosyl)imidazole-4-carboxamido]succinate + ADP + phosphate + 2 H(+) [RHEA:22628]
Step 2 of 2: adenylosuccinate lyase (EC 4.3.2.2). Genes: DES40_0804 (A0A420WKN8)
  N(6)-(1,2-dicarboxyethyl)-AMP = fumarate + AMP [RHEA:16853]
  (2S)-2-[5-amino-1-(5-phospho-beta-D-ribosyl)imidazole-4-carboxamido]succinate = 5-amino-1-(5-phospho-beta-D-ribosyl)imidazole-4-carboxamide + fumarate [RHEA:23920]

Sub-pathway: formate from 10-formyl-5,6,7,8-tetrahydrofolate
Step 1 of 1: formyltetrahydrofolate deformylase (EC 3.5.1.10). Genes: purU (DES40_1866, A0A420WDQ5)
  (6R)-10-formyltetrahydrofolate + H2O = (6S)-5,6,7,8-tetrahydrofolate + formate + H(+) [RHEA:19833]
